Eucgr.D02499 targets
Eucalyptus grandis, PlantRegMap

Method: promoter scan with the factor's binding motif, no further support

Genes with the motif in their promoter (478):
Eucgr.A00001, Eucgr.A00119, Eucgr.A00205, Eucgr.A00303, Eucgr.A00328, Eucgr.A00349, Eucgr.A00384, Eucgr.A00422, Eucgr.A00423, Eucgr.A00600, Eucgr.A00613, Eucgr.A00697, Eucgr.A00733, Eucgr.A00881, Eucgr.A01056, Eucgr.A01283, Eucgr.A01284, Eucgr.A01300, Eucgr.A01380, Eucgr.A01666, Eucgr.A01981, Eucgr.A02045, Eucgr.A02072, Eucgr.A02147, Eucgr.A02175,
Eucgr.A02341, Eucgr.A02413, Eucgr.A02437, Eucgr.A02456, Eucgr.A02471, Eucgr.A02481, Eucgr.A02627, Eucgr.A02778, Eucgr.A02811, Eucgr.A02817, Eucgr.B00148, Eucgr.B00181, Eucgr.B00228, Eucgr.B00246, Eucgr.B00401, Eucgr.B00470, Eucgr.B00566, Eucgr.B00570, Eucgr.B00581, Eucgr.B00636, Eucgr.B00661, Eucgr.B00664, Eucgr.B00748, Eucgr.B00769, Eucgr.B00782,
Eucgr.B00783, Eucgr.B00794, Eucgr.B01020, Eucgr.B01109, Eucgr.B01390, Eucgr.B01400, Eucgr.B01435, Eucgr.B01436, Eucgr.B01476, Eucgr.B01553, Eucgr.B01602, Eucgr.B01807, Eucgr.B01959, Eucgr.B02108, Eucgr.B02229, Eucgr.B02245, Eucgr.B02276, Eucgr.B02279, Eucgr.B02320, Eucgr.B02346, Eucgr.B02382, Eucgr.B02470, Eucgr.B02476, Eucgr.B02478, Eucgr.B02631,
Eucgr.B02744, Eucgr.B02858, Eucgr.B02868, Eucgr.B02882, Eucgr.B03232, Eucgr.B03283, Eucgr.B03306, Eucgr.B03307, Eucgr.B03370, Eucgr.B03436, Eucgr.B03514, Eucgr.B03905, Eucgr.B03974, Eucgr.B03992, Eucgr.B04005, Eucgr.C00068, Eucgr.C00214, Eucgr.C00232, Eucgr.C00353, Eucgr.C00357, Eucgr.C00405, Eucgr.C00630, Eucgr.C00637, Eucgr.C00775, Eucgr.C00818,
Eucgr.C01020, Eucgr.C01055, Eucgr.C01098, Eucgr.C01112, Eucgr.C01266, Eucgr.C01346, Eucgr.C01430, Eucgr.C01646, Eucgr.C01947, Eucgr.C01995, Eucgr.C02284, Eucgr.C02525, Eucgr.C02526, Eucgr.C02595, Eucgr.C02611, Eucgr.C02612, Eucgr.C02687, Eucgr.C02760, Eucgr.C02765, Eucgr.C02910, Eucgr.C02911, Eucgr.C02912, Eucgr.C02946, Eucgr.C02947, Eucgr.C02985,
Eucgr.C03107, Eucgr.C03289, Eucgr.C03414, Eucgr.C03670, Eucgr.C03671, Eucgr.C03675, Eucgr.C03678, Eucgr.C03679, Eucgr.C03715, Eucgr.C03926, Eucgr.C03938, Eucgr.C03997, Eucgr.C04043, Eucgr.C04183, Eucgr.C04253, Eucgr.C04403, Eucgr.D00192, Eucgr.D00289, Eucgr.D00432, Eucgr.D00475, Eucgr.D00552, Eucgr.D00578, Eucgr.D00613, Eucgr.D00938, Eucgr.D00956,
Eucgr.D01205, Eucgr.D01300, Eucgr.D01376, Eucgr.D01492, Eucgr.D01586, Eucgr.D01761, Eucgr.D01809, Eucgr.D01925, Eucgr.D01991, Eucgr.D02292, Eucgr.D02406, Eucgr.D02536, Eucgr.D02582, Eucgr.D02651, Eucgr.E00115, Eucgr.E00290, Eucgr.E00433, Eucgr.E00529, Eucgr.E00579, Eucgr.E00706, Eucgr.E00781, Eucgr.E00814, Eucgr.E01051, Eucgr.E01059, Eucgr.E01095,
Eucgr.E01201, Eucgr.E01607, Eucgr.E01651, Eucgr.E01691, Eucgr.E01765, Eucgr.E01779, Eucgr.E01804, Eucgr.E01911, Eucgr.E01916, Eucgr.E02026, Eucgr.E02128, Eucgr.E02164, Eucgr.E02183, Eucgr.E02229, Eucgr.E02416, Eucgr.E02507, Eucgr.E02576, Eucgr.E02604, Eucgr.E02649, Eucgr.E02709, Eucgr.E02848, Eucgr.E02852, Eucgr.E02926, Eucgr.E03438, Eucgr.E03678,
Eucgr.E03807, Eucgr.E03952, Eucgr.E04020, Eucgr.E04183, Eucgr.E04240, Eucgr.E04311, Eucgr.E04364, Eucgr.F00029, Eucgr.F00161, Eucgr.F00184, Eucgr.F00404, Eucgr.F00436, Eucgr.F00484, Eucgr.F00597, Eucgr.F00613, Eucgr.F00648, Eucgr.F01193, Eucgr.F01286, Eucgr.F01368, Eucgr.F01505, Eucgr.F01507, Eucgr.F01578, Eucgr.F01676, Eucgr.F01679, Eucgr.F01770,
Eucgr.F01777, Eucgr.F01878, Eucgr.F01920, Eucgr.F02074, Eucgr.F02079, Eucgr.F02090, Eucgr.F02182, Eucgr.F02262, Eucgr.F02278, Eucgr.F02281, Eucgr.F02298, Eucgr.F02320, Eucgr.F02334, Eucgr.F02496, Eucgr.F02551, Eucgr.F02584, Eucgr.F02743, Eucgr.F02865, Eucgr.F02895, Eucgr.F02934, Eucgr.F03069, Eucgr.F03168, Eucgr.F03286, Eucgr.F03296, Eucgr.F03341,
Eucgr.F03551, Eucgr.F03644, Eucgr.F03816, Eucgr.F03991, Eucgr.F03993, Eucgr.F04027, Eucgr.F04120, Eucgr.F04198, Eucgr.F04212, Eucgr.F04216, Eucgr.F04303, Eucgr.F04329, Eucgr.F04330, Eucgr.F04340, Eucgr.F04428, Eucgr.F04485, Eucgr.G00512, Eucgr.G00636, Eucgr.G00766, Eucgr.G00771, Eucgr.G00799, Eucgr.G00868, Eucgr.G00903, Eucgr.G00989, Eucgr.G01196,
Eucgr.G01269, Eucgr.G01343, Eucgr.G01348, Eucgr.G01420, Eucgr.G01428, Eucgr.G01677, Eucgr.G01906, Eucgr.G02115, Eucgr.G02181, Eucgr.G02303, Eucgr.G02306, Eucgr.G02413, Eucgr.G02456, Eucgr.G02468, Eucgr.G02488, Eucgr.G02606, Eucgr.G02733, Eucgr.G02859, Eucgr.G02878, Eucgr.G02907, Eucgr.G02966, Eucgr.G02969, Eucgr.G03257, Eucgr.G03264, Eucgr.G03293,
Eucgr.G03321, Eucgr.G03374, Eucgr.H00092, Eucgr.H00154, Eucgr.H00167, Eucgr.H00218, Eucgr.H00243, Eucgr.H00283, Eucgr.H00554, Eucgr.H00672, Eucgr.H00750, Eucgr.H00817, Eucgr.H01141, Eucgr.H01194, Eucgr.H01209, Eucgr.H01337, Eucgr.H01518, Eucgr.H01519, Eucgr.H01724, Eucgr.H02082, Eucgr.H02227, Eucgr.H02297, Eucgr.H02824, Eucgr.H03091, Eucgr.H03124,
Eucgr.H03362, Eucgr.H03382, Eucgr.H03571, Eucgr.H03711, Eucgr.H03957, Eucgr.H03958, Eucgr.H04120, Eucgr.H04159, Eucgr.H04623, Eucgr.H04675, Eucgr.H04736, Eucgr.H05052, Eucgr.H05058, Eucgr.I00059, Eucgr.I00061, Eucgr.I00068, Eucgr.I00218, Eucgr.I00360, Eucgr.I00541, Eucgr.I00566, Eucgr.I00591, Eucgr.I00715, Eucgr.I01031, Eucgr.I01037, Eucgr.I01062,
Eucgr.I01097, Eucgr.I01102, Eucgr.I01105, Eucgr.I01246, Eucgr.I01383, Eucgr.I01386, Eucgr.I01388, Eucgr.I01537, Eucgr.I01612, Eucgr.I01618, Eucgr.I01620, Eucgr.I01621, Eucgr.I01986, Eucgr.I02004, Eucgr.I02094, Eucgr.I02392, Eucgr.I02403, Eucgr.I02437, Eucgr.I02450, Eucgr.I02478, Eucgr.I02547, Eucgr.I02558, Eucgr.I02582, Eucgr.I02691, Eucgr.I02693,
Eucgr.I02734, Eucgr.I02745, Eucgr.J00104, Eucgr.J00303, Eucgr.J00327, Eucgr.J00458, Eucgr.J00805, Eucgr.J00935, Eucgr.J01023, Eucgr.J01453, Eucgr.J01473, Eucgr.J01553, Eucgr.J01555, Eucgr.J01558, Eucgr.J01569, Eucgr.J01573, Eucgr.J01576, Eucgr.J01578, Eucgr.J01580, Eucgr.J01586, Eucgr.J01806, Eucgr.J01809, Eucgr.J01832, Eucgr.J01868, Eucgr.J01892,
Eucgr.J02162, Eucgr.J02173, Eucgr.J02180, Eucgr.J02259, Eucgr.J02525, Eucgr.J02526, Eucgr.J02571, Eucgr.J02590, Eucgr.J02602, Eucgr.J02680, Eucgr.J02856, Eucgr.J02886, Eucgr.J03012, Eucgr.J03013, Eucgr.J03015, Eucgr.J03073, Eucgr.J03112, Eucgr.J03130, Eucgr.K00154, Eucgr.K00163, Eucgr.K00178, Eucgr.K00186, Eucgr.K00393, Eucgr.K00411, Eucgr.K00433,
Eucgr.K00776, Eucgr.K00908, Eucgr.K01115, Eucgr.K01127, Eucgr.K01581, Eucgr.K01821, Eucgr.K01938, Eucgr.K01958, Eucgr.K02044, Eucgr.K02108, Eucgr.K02174, Eucgr.K02179, Eucgr.K02291, Eucgr.K02355, Eucgr.K02374, Eucgr.K02439, Eucgr.K02508, Eucgr.K02537, Eucgr.K02567, Eucgr.K02709, Eucgr.K02727, Eucgr.K02874, Eucgr.K02994, Eucgr.K03200, Eucgr.K03211,
Eucgr.K03246, Eucgr.K03471, Eucgr.K03498, Eucgr.K03499, Eucgr.K03501, Eucgr.K03597, Eucgr.L00070, Eucgr.L00094, Eucgr.L00332, Eucgr.L00522, Eucgr.L00599, Eucgr.L00628, Eucgr.L00740, Eucgr.L00781, Eucgr.L00994, Eucgr.L01337, Eucgr.L01465, Eucgr.L01870, Eucgr.L01982, Eucgr.L02296, Eucgr.L02418, Eucgr.L02923, Eucgr.L02948, Eucgr.L02996, Eucgr.L03186,
Eucgr.L03253, Eucgr.L03270, Eucgr.L03595
